Protein homeostasis > ubiquitin-proteasome system > 26S proteasome > 20S core particle > beta-type components
Phyllostachys edulis, MapMan bin assignment (PLAZA 5.0)

Identifier: 19.2.5.1.2
Parent bin: Protein homeostasis > ubiquitin-proteasome system > 26S proteasome > 20S core particle
Child terms with annotated genes: Protein homeostasis > ubiquitin-proteasome system > 26S proteasome > 20S core particle > beta-type components > component beta type-1 (2); Protein homeostasis > ubiquitin-proteasome system > 26S proteasome > 20S core particle > beta-type components > component beta type-2 (3); Protein homeostasis > ubiquitin-proteasome system > 26S proteasome > 20S core particle > beta-type components > component beta type-3 (4); Protein homeostasis > ubiquitin-proteasome system > 26S proteasome > 20S core particle > beta-type components > component beta type-4 (2); Protein homeostasis > ubiquitin-proteasome system > 26S proteasome > 20S core particle > beta-type components > component beta type-5 (2); Protein homeostasis > ubiquitin-proteasome system > 26S proteasome > 20S core particle > beta-type components > component beta type-6 (3); Protein homeostasis > ubiquitin-proteasome system > 26S proteasome > 20S core particle > beta-type components > component beta type-7 (2)

Protein homeostasis > ubiquitin-proteasome system > 26S proteasome > 20S core particle > beta-type components > component beta type-1 (2):
- PH02Gene20281
- PH02Gene12986

Protein homeostasis > ubiquitin-proteasome system > 26S proteasome > 20S core particle > beta-type components > component beta type-2 (3):
PH02Gene08186, PH02Gene45439, PH02Gene48830

Protein homeostasis > ubiquitin-proteasome system > 26S proteasome > 20S core particle > beta-type components > component beta type-3 (4):
- PH02Gene04795
- PH02Gene10092
- PH02Gene11193
- PH02Gene13893

Protein homeostasis > ubiquitin-proteasome system > 26S proteasome > 20S core particle > beta-type components > component beta type-4 (2):
PH02Gene43076, PH02Gene45109

Protein homeostasis > ubiquitin-proteasome system > 26S proteasome > 20S core particle > beta-type components > component beta type-5 (2):
- PH02Gene19460
- PH02Gene31106

Protein homeostasis > ubiquitin-proteasome system > 26S proteasome > 20S core particle > beta-type components > component beta type-6 (3):
PH02Gene07125 PH02Gene19603 PH02Gene30762

Protein homeostasis > ubiquitin-proteasome system > 26S proteasome > 20S core particle > beta-type components > component beta type-7 (2):
PH02Gene04709, PH02Gene07166
